Organism: Natronococcus occultus SP4. Proteins placed by automatic annotation (unreviewed entries).

Sub-pathway: 2-hydroxy-3-oxobutyl phosphate from D-ribulose 5-phosphate
Step 1 of 1: 3,4-dihydroxy-2-butanone-4-phosphate synthase (EC 4.1.99.12). Genes: Natoc_2633 (L0K1H8)
  D-ribulose 5-phosphate = (2S)-2-hydroxy-3-oxobutyl phosphate + formate + H(+) [RHEA:18457]

Sub-pathway: riboflavin from 2-hydroxy-3-oxobutyl phosphate and 5-amino-6-(D-ribitylamino)uracil
Step 1 of 2: 6,7-dimethyl-8-ribityllumazine synthase (EC 2.5.1.78). Genes: ribH (Natoc_0995, L0JV15)
  (2S)-2-hydroxy-3-oxobutyl phosphate + 5-amino-6-(D-ribitylamino)uracil = 6,7-dimethyl-8-(1-D-ribityl)lumazine + phosphate + 2 H2O + H(+) [RHEA:26152]

Not placed at a step:
Member: 2,5-diamino-6-(ribosylamino)-4(3H)-pyrimidinone 5'-phosphate reductase (EC 1.1.1.302). Genes: Natoc_3213 (L0K0Y3)
  2,5-diamino-6-(1-D-ribitylamino)pyrimidin-4(3H)-one 5'-phosphate + NAD(+) = 2,5-diamino-6-(1-D-ribosylamino)pyrimidin-4(3H)-one 5'-phosphate + NADH + H(+) [RHEA:27274]
  2,5-diamino-6-(1-D-ribitylamino)pyrimidin-4(3H)-one 5'-phosphate + NADP(+) = 2,5-diamino-6-(1-D-ribosylamino)pyrimidin-4(3H)-one 5'-phosphate + NADPH + H(+) [RHEA:27278]

Pathway: riboflavin biosynthesis (cofactor biosynthesis) in Natronococcus occultus SP4.
